Coenzyme A biosynthesis in Nonomuraea muscovyensis

Class: Cofactor biosynthesis. Proteins placed by automatic annotation (unreviewed entries).

Sub-pathway: CoA from (R)-pantothenate
Step 1 of 5: pantothenate kinase (EC 2.7.1.33). Genes: coaX (FHU36_002242, A0A7X0BZT0), coaA (FHU36_007008, A0A7X0F2K5)
  (R)-pantothenate + ATP = (R)-4'-phosphopantothenate + ADP + H(+) [RHEA:16373]
Step 3 of 5: phosphopantothenoylcysteine decarboxylase (EC 4.1.1.36); phosphopantothenate--cysteine ligase (CTP) (EC 6.3.2.5). Genes: coaBC (FHU36_000550, A0A7X0BXP7)
  N-[(R)-4-phosphopantothenoyl]-L-cysteine + H(+) = (R)-4'-phosphopantetheine + CO2 [RHEA:16793]
  (R)-4'-phosphopantothenate + L-cysteine + CTP = N-[(R)-4-phosphopantothenoyl]-L-cysteine + CMP + diphosphate + H(+) [RHEA:19397]
Step 4 of 5: pantetheine-phosphate adenylyltransferase (EC 2.7.7.3). Genes: coaD (FHU36_008102, A0A7X0CAN6)
  (R)-4'-phosphopantetheine + ATP + H(+) = 3'-dephospho-CoA + diphosphate [RHEA:19801]
Step 5 of 5: dephospho-CoA kinase (EC 2.7.1.24). Genes: coaE (FHU36_000394, A0A7X0BW38)
  3'-dephospho-CoA + ATP = ADP + CoA + H(+) [RHEA:18245]
